Arginine biosynthesis in Salaquimonas pukyongi RR3-28

Genome GCF_001953055.1 (Alphaproteobacteria); 10 of 12 orthologous groups present.

- ArgA, N-acetylglutamate synthase (COG1246; EC 2.3.1.1): BVL55_RS05160 (WP_075997919.1, 173 aa), BVL55_RS06745 (WP_075997976.1, 138 aa)
- ArgJ, Glutamate N-acetyltransferase (ornithine transacetylase) (COG1364; EC 2.3.1.1;EC 2.3.1.35): BVL55_RS14320 (WP_075997468.1, 412 aa)
- ArgB, N-acetylglutamate kinase (COG0548; EC 2.7.2.8): BVL55_RS01610 (WP_075995440.1, 301 aa)
- ArgD, Acetylornithine aminotransferase (COG4992; EC 2.6.1.11;EC 2.6.1.17): BVL55_RS01990 (WP_075995499.1, 396 aa)
- ArgE, Acetylornithine deacetylase (COG0624; EC 3.5.1.16): BVL55_RS01565 (WP_075995431.1, 400 aa), BVL55_RS02210 (WP_075995535.1, 416 aa), BVL55_RS08985 (WP_244530473.1, 393 aa), BVL55_RS09860 (WP_075996748.1, 426 aa), BVL55_RS15755 (WP_075997691.1, 460 aa)
- CarA, Carbamoylphosphate synthase small subunit (COG0505; EC 6.3.5.5): BVL55_RS11300 (WP_075998102.1, 415 aa)
- CarB, Carbamoylphosphate synthase large subunit (COG0458; EC 6.3.5.5): BVL55_RS11325 (WP_075996986.1, 1168 aa)
- ArgF, Ornithine carbamoyltransferase (COG0078; EC 2.1.3.3): BVL55_RS01995 (WP_075995500.1, 305 aa)
- ArgG, Argininosuccinate synthase (COG0137; EC 6.3.4.5): BVL55_RS14980 (WP_075998205.1, 406 aa)
- ArgH, Argininosuccinate lyase (COG0165; EC 4.3.2.1): BVL55_RS13265 (WP_075997302.1, 474 aa)
Not found in this genome: ArgC (COG0002), ArgD (COG0160)
